Spermidine biosynthesis in Novacetimonas maltaceti

Class: Amine and polyamine biosynthesis. Proteins placed by automatic annotation (unreviewed entries).

Sub-pathway: spermidine from putrescine
Step 1 of 1: spermidine synthase (EC 2.5.1.16). Genes: speE (KMAL_08850, A0A2S3W3R2)
  S-adenosyl 3-(methylsulfanyl)propylamine + putrescine = S-methyl-5'-thioadenosine + spermidine + H(+) [RHEA:12721]
